Organism: Medicago truncatula
Source: MapMan bin assignment (PLAZA 5.0)

Genes assigned to this bin (2):
- Medtr4g060540
- Medtr6g084450

MapMan bin: Protein homeostasis > ubiquitin-proteasome system > 26S proteasome > 20S core particle > beta-type components > component beta type-7
Identifier: 19.2.5.1.2.7
Parent bin: Protein homeostasis > ubiquitin-proteasome system > 26S proteasome > 20S core particle > beta-type components
